A KEGG organism pathway
Organism: Sphingomonas sp. KC8 (Prokaryotes > Bacteria > Alphaproteobacteria > Sphingomonas)
The steps and any description are KEGG's general ones. This genome's genes are matched to them by orthology.

[Reaction sequence 1 (genes listed for only part of it)]
Step 1: Sulfur-carrier protein => Adenylyl-[sulfur-carrier protein]. Reaction R07459. No gene is listed for this step.
Step 2: Adenylyl-[sulfur-carrier protein] => Thiocarboxy-[sulfur-carrier protein]. Reaction R07461. No gene is listed for this step.
Step 3: New starting compound: L-Tyrosine => Iminoglycine. Reaction R10246. No gene is listed for this step.
Step 4: 1-Deoxy-D-xylulose 5-phosphate + Iminoglycine + Thiocarboxy-[sulfur-carrier protein] => 2-[(2R,5Z)-2-Carboxy-4-methylthiazol-5(2H)-ylidene]ethyl phosphate. 1-Deoxy-D-xylulose 5-phosphate + Iminoglycine + Thiocarboxy-[sulfur-carrier protein] <=> 2-[(2R,5Z)-2-Carboxy-4-methylthiazol-5(2H)-ylidene]ethyl phosphate + Sulfur-carrier protein + 2 H2O (R10247, EC 2.8.1.10). Catalysed by thiazole synthase: KC8_07080.
Step 5: 2-[(2R,5Z)-2-Carboxy-4-methylthiazol-5(2H)-ylidene]ethyl phosphate => 2-(2-Carboxy-4-methylthiazol-5-yl)ethyl phosphate. Reaction R09977. No gene is listed for this step.
Step 6: New starting compound: Aminoimidazole ribotide => 4-Amino-2-methyl-5-(phosphooxymethyl)pyrimidine. Aminoimidazole ribotide + S-Adenosyl-L-methionine <=> 4-Amino-2-methyl-5-(phosphooxymethyl)pyrimidine + 5'-Deoxyadenosine + L-Methionine + Formate + CO (R03472, EC 4.1.99.17). Catalysed by phosphomethylpyrimidine synthase: KC8_11275.
Step 7: 4-Amino-2-methyl-5-(phosphooxymethyl)pyrimidine => 4-Amino-5-hydroxymethyl-2-methylpyrimidine diphosphate. ATP + 4-Amino-2-methyl-5-(phosphooxymethyl)pyrimidine <=> ADP + 4-Amino-5-hydroxymethyl-2-methylpyrimidine diphosphate (R04509, EC 2.7.4.7). Catalysed by hydroxymethylpyrimidine/phosphomethylpyrimidine kinase: KC8_17335.
Step 8: 4-Amino-5-hydroxymethyl-2-methylpyrimidine diphosphate + 2-(2-Carboxy-4-methylthiazol-5-yl)ethyl phosphate => Thiamin monophosphate. 4-Amino-5-hydroxymethyl-2-methylpyrimidine diphosphate + 2-(2-Carboxy-4-methylthiazol-5-yl)ethyl phosphate <=> Thiamin monophosphate + Diphosphate + CO2 (R10712, EC 2.5.1.3). Catalysed by thiamine-phosphate pyrophosphorylase: KC8_04240, KC8_12535.
Step 9: Thiamin monophosphate => Thiamin diphosphate. ATP + Thiamin monophosphate <=> ADP + Thiamin diphosphate (R00617, EC 2.7.4.16). Catalysed by thiamine-monophosphate kinase: KC8_09310.

[Reaction sequence 2 (genes listed for only part of it)]
Step 1: 5-(2-Hydroxyethyl)-4-methylthiazole => 4-Methyl-5-(2-phosphooxyethyl)thiazole. Reaction R04448. No gene is listed for this step.
Step 2: New starting compound: 4-Amino-5-hydroxymethyl-2-methylpyrimidine => 4-Amino-2-methyl-5-(phosphooxymethyl)pyrimidine. ATP + 4-Amino-5-hydroxymethyl-2-methylpyrimidine <=> ADP + 4-Amino-2-methyl-5-(phosphooxymethyl)pyrimidine (R03471, EC 2.7.1.49). Catalysed by hydroxymethylpyrimidine/phosphomethylpyrimidine kinase: KC8_17335.
Step 3: 4-Amino-2-methyl-5-(phosphooxymethyl)pyrimidine => 4-Amino-5-hydroxymethyl-2-methylpyrimidine diphosphate. Reaction R04509 (KC8_17335), as in step 7 of reaction sequence 1.
Step 4: 4-Amino-5-hydroxymethyl-2-methylpyrimidine diphosphate + 4-Methyl-5-(2-phosphooxyethyl)thiazole => Thiamin monophosphate. 4-Amino-5-hydroxymethyl-2-methylpyrimidine diphosphate + 4-Methyl-5-(2-phosphooxyethyl)thiazole <=> Diphosphate + Thiamin monophosphate (R03223, EC 2.5.1.3). Catalysed by thiamine-phosphate pyrophosphorylase: KC8_04240, KC8_12535.

[Further reactions]
* Thiamin diphosphate => Thiamin triphosphate. Thiamin diphosphate + ADP <=> Thiamin triphosphate + AMP (R11319, EC 2.7.4.3). Catalysed by adenylate kinase: KC8_13930, KC8_15585.
* D-Glyceraldehyde 3-phosphate + Pyruvate => 1-Deoxy-D-xylulose 5-phosphate. Pyruvate + D-Glyceraldehyde 3-phosphate <=> 1-Deoxy-D-xylulose 5-phosphate + CO2 (R05636, EC 2.2.1.7). Catalysed by 1-deoxy-D-xylulose-5-phosphate synthase: KC8_06885.
* [Enzyme]-cysteine + L-Cysteine => [Enzyme]-S-sulfanylcysteine. [Enzyme]-cysteine + L-Cysteine <=> [Enzyme]-S-sulfanylcysteine + L-Alanine (R07460, EC 2.8.1.7). Catalysed by cysteine desulfurase: KC8_01355, KC8_01360.

Name of this pathway: Thiamine metabolism - Sphingomonas sp. KC8
KEGG pathway spkc00730
Class: Metabolism > Metabolism of cofactors and vitamins
